Organism: Comamonas serinivorans. Proteins placed by automatic annotation (unreviewed entries).

Member: 3-hydroxyisobutyrate dehydrogenase (EC 1.1.1.31). Genes: CCO03_11935 (A0A1Y0ENV1)
  3-hydroxy-2-methylpropanoate + NAD(+) = 2-methyl-3-oxopropanoate + NADH + H(+) [RHEA:17681]

Pathway: L-valine degradation (amino-acid degradation) in Comamonas serinivorans.
